Peptidoglycan biosynthesis in Pseudomonas helleri

Class: Cell wall biogenesis. Proteins placed by automatic annotation (unreviewed entries).

Member: D-alanine--D-alanine ligase (EC 6.3.2.4). Genes: ddl (GHO30_22005, A0A7X1YBA6)
  2 D-alanine + ATP = D-alanyl-D-alanine + ADP + phosphate + H(+) [RHEA:11224]
Member: UDP-N-acetylmuramate dehydrogenase (EC 1.3.1.98). Genes: murB (GHO30_01080, A0A6A7Z477)
  UDP-N-acetyl-alpha-D-muramate + NADP(+) = UDP-N-acetyl-3-O-(1-carboxyvinyl)-alpha-D-glucosamine + NADPH + H(+) [RHEA:12248]
Member: glutamate racemase (EC 5.1.1.3). Genes: murI (GHO30_29060, A0A6L5HRB4)
  L-glutamate = D-glutamate [RHEA:12813]
Member: UDP-N-acetylmuramoyl-L-alanine--D-glutamate ligase (EC 6.3.2.9). Genes: murD (GHO30_22025, A0A7X1YBA7)
  UDP-N-acetyl-alpha-D-muramoyl-L-alanine + D-glutamate + ATP = UDP-N-acetyl-alpha-D-muramoyl-L-alanyl-D-glutamate + ADP + phosphate + H(+) [RHEA:16429]
Member: UDP-N-acetylglucosamine 1-carboxyvinyltransferase (EC 2.5.1.7). Genes: murA (GHO30_03765, A0A0J6L7S8)
  phosphoenolpyruvate + UDP-N-acetyl-alpha-D-glucosamine = UDP-N-acetyl-3-O-(1-carboxyvinyl)-alpha-D-glucosamine + phosphate [RHEA:18681]
Member: UDP-N-acetylmuramate--L-alanine ligase (EC 6.3.2.8). Genes: murC (GHO30_22010, A0A0J6IF12)
  UDP-N-acetyl-alpha-D-muramate + L-alanine + ATP = UDP-N-acetyl-alpha-D-muramoyl-L-alanine + ADP + phosphate + H(+) [RHEA:23372]
Member: UDP-N-acetylmuramoyl-L-alanyl-D-glutamate--2,6-diaminopimelate ligase (EC 6.3.2.13). Genes: murE (GHO30_22040, A0A7X1WTF6)
  UDP-N-acetyl-alpha-D-muramoyl-L-alanyl-D-glutamate + meso-2,6-diaminopimelate + ATP = UDP-N-acetyl-alpha-D-muramoyl-L-alanyl-gamma-D-glutamyl-meso-2,6-diaminopimelate + ADP + phosphate + H(+) [RHEA:23676]
Member: peptidoglycan glycosyltransferase (EC 2.4.99.28). Genes: ftsW (GHO30_22020, A0A6A7YFF6), rodA (GHO30_24120, A0A6A7Z4W4), mtgA (GHO30_17235, A0A6A7Z8A1), GHO30_23605 (A0A7X1WWK8), pbpC (GHO30_21330, A0A7X1YB52), mrcB (GHO30_23990, A0A7X1YCW0)
  [GlcNAc-(1->4)-Mur2Ac(oyl-L-Ala-gamma-D-Glu-L-Lys-D-Ala-D-Ala)](n)-di-trans,octa-cis-undecaprenyl diphosphate + beta-D-GlcNAc-(1->4)-Mur2Ac(oyl-L-Ala-gamma-D-Glu-L-Lys-D-Ala-D-Ala)-di-trans,octa-cis-undecaprenyl diphosphate = [GlcNAc-(1->4)-Mur2Ac(oyl-L-Ala-gamma-D-Glu-L-Lys-D-Ala-D-Ala)](n+1)-di-trans,octa-cis-undecaprenyl diphosphate + di-trans,octa-cis-undecaprenyl diphosphate + H(+) [RHEA:23708]
Member: UDP-N-acetylmuramoyl-tripeptide--D-alanyl-D-alanine ligase (EC 6.3.2.10). Genes: murF (GHO30_22035, A0A7X2BTJ1)
  D-alanyl-D-alanine + UDP-N-acetyl-alpha-D-muramoyl-L-alanyl-gamma-D-glutamyl-meso-2,6-diaminopimelate + ATP = UDP-N-acetyl-alpha-D-muramoyl-L-alanyl-gamma-D-glutamyl-meso-2,6-diaminopimeloyl-D-alanyl-D-alanine + ADP + phosphate + H(+) [RHEA:28374]
Member: phospho-N-acetylmuramoyl-pentapeptide-transferase (EC 2.7.8.13). Genes: mraY (GHO30_22030, A0A0J6J482)
  UDP-N-acetyl-alpha-D-muramoyl-L-alanyl-gamma-D-glutamyl-meso-2,6-diaminopimeloyl-D-alanyl-D-alanine + di-trans,octa-cis-undecaprenyl phosphate = di-trans,octa-cis-undecaprenyl diphospho-N-acetyl-alpha-D-muramoyl-L-alanyl-D-glutamyl-meso-2,6-diaminopimeloyl-D-alanyl-D-alanine + UMP [RHEA:28386]
Member: undecaprenyldiphospho-muramoylpentapeptide beta-N-acetylglucosaminyltransferase (EC 2.4.1.227). Genes: murG (GHO30_22015, A0A7X2BTE6)
  di-trans,octa-cis-undecaprenyl diphospho-N-acetyl-alpha-D-muramoyl-L-alanyl-D-glutamyl-meso-2,6-diaminopimeloyl-D-alanyl-D-alanine + UDP-N-acetyl-alpha-D-glucosamine = di-trans,octa-cis-undecaprenyl diphospho-[N-acetyl-alpha-D-glucosaminyl-(1->4)]-N-acetyl-alpha-D-muramoyl-L-alanyl-D-glutamyl-meso-2,6-diaminopimeloyl-D-alanyl-D-alanine + UDP + H(+) [RHEA:31227]
Other members. Genes: GHO30_24135 (A0A0J6IFA0), mrdA (GHO30_00670, A0A0J6L3I1), mrdA (GHO30_24115, A0A6A7Z3P7), GHO30_06900 (A0A6A7ZCM5), GHO30_27910 (A0A6A7ZK33), murJ (GHO30_19070, A0A7X1YAA1), GHO30_04865 (A0A7X2CH84)
